Organism: Brassica oleracea

Inferred computationally, by protein orthology, from the curated rice pathway; names of forms and residue numbers follow that pathway's proteins.

Steps in order:

Step 1: threonine ammonia-lyase
Equation: L-Thr -> 2OBUTA + NH3
Takes place in: cytosol
Enzyme or catalyst: Homologues of cysteine synthase (LOC_OS03G50510.1), threonine deaminase activity (EC 4.3.1.19)
Where:
  L-Thr = L-threonine zwitterion
  2OBUTA = 2-oxobutanoate
  Homologues of cysteine synthase (LOC_OS03G50510.1) = any of LOC106292490, LOC106335866, LOC106310790
Next: step 2

Step 2: acetolactate synthase
Equation: 2OBUTA + PYR -> 2-aceto-2-hydroxy-butyrate + CO2
Takes place in: cytosol
Enzyme or catalyst: acetolactate synthase, acetolactate synthase activity (EC 2.2.1.6)
Where:
  PYR = pyruvate
  2-aceto-2-hydroxy-butyrate = (S)-2-acetyl-2-hydroxybutanoic acid
  acetolactate synthase = any of LOC106327582, Homologues of ACT domain containing protein (LOC_OS02G39570.1), Homologues of Indole-3-pyruvic acid decarboxylase (LOC_OS07G49250.1), LOC106324892, Homologues of tartronate-semialdehyde synthase
  Homologues of ACT domain containing protein (LOC_OS02G39570.1) = any of LOC106336970, LOC106327582, Bo4g177560, LOC106328475
  Homologues of Indole-3-pyruvic acid decarboxylase (LOC_OS07G49250.1) = any of LOC106318780, LOC106325144, LOC106324500, LOC106313582
  Homologues of tartronate-semialdehyde synthase = any of LOC106318780, LOC106325144, LOC106324500, LOC106313582
Next: step 3

Step 3: ketol-acid reductoisomerase
Equation: 2-aceto-2-hydroxy-butyrate + NADPH + H+ -> 2,3-dihydroxy-3-methylvalerate + NADP+
Takes place in: cytosol
Enzyme or catalyst: Homologues of ketol-acid reductoisomerase (LOC_OS05G49800.1), ketol-acid reductoisomerase activity (EC 1.1.1.86)
Where:
  2,3-dihydroxy-3-methylvalerate = (2R,3R)-2,3-dihydroxy-3-methylpentanoic acid
  Homologues of ketol-acid reductoisomerase (LOC_OS05G49800.1) = any of LOC106312314, LOC106306608, LOC106342616, LOC106300546
Next: step 4

Step 4: dihydroxy-acid dehydratase
Equation: 2,3-dihydroxy-3-methylvalerate -> 2-keto-3-methyl-valerate + H2O
Takes place in: cytosol
Enzyme or catalyst: Homologues of dihydroxy-acid dehydratase (LOC_OS08G44530.1), dihydroxy-acid dehydratase activity (EC 4.2.1.9)
Where:
  2-keto-3-methyl-valerate = (S)-3-methyl-2-oxovaleric acid
  Homologues of dihydroxy-acid dehydratase (LOC_OS08G44530.1) = any of LOC106306808, LOC106317268
Next: step 5

Step 5: branched-chain amino acid aminotransferase
Equation: 2-keto-3-methyl-valerate + L-Glu -> L-Ile + 2OG
Takes place in: cytosol
Enzyme or catalyst: Homologues of cytokinin-O-glucosyltransferase 2 (LOC_OS04G25800.1), branched-chain-amino-acid:2-oxoglutarate transaminase activity (EC 2.6.1.42)
Where:
  L-Glu = L-glutamate(1-)
  L-Ile = L-isoleucine zwitterion
  2OG = 2-oxoglutarate(2-)
  Homologues of cytokinin-O-glucosyltransferase 2 (LOC_OS04G25800.1) = any of LOC106308824, LOC106307576

Members (20): Bo4g177560, LOC106292490, LOC106300546, LOC106306608, LOC106306808, LOC106307576, LOC106308824, LOC106310790, LOC106312314, LOC106313582, LOC106317268, LOC106318780, LOC106324500, LOC106324892, LOC106325144, LOC106327582, LOC106328475, LOC106335866, LOC106336970, LOC106342616

Pathway: Isoleucine biosynthesis from threonine
Plant Reactome R-BOL-1119460; GO: L-isoleucine biosynthetic process (GO:1901705)

Parent pathway: Amino acid biosynthesis